CTP biosynthesis via de novo pathway in Winogradskyella psychrotolerans RS-3

Class: Pyrimidine metabolism. Proteins placed by automatic annotation (unreviewed entries).

Sub-pathway: UDP from UMP (UMPK route)
Step 1 of 1: UMP kinase (EC 2.7.4.22). Genes: pyrH (ADIWIN_2173, S7VRI4)
  UMP + ATP = UDP + ADP [RHEA:24400]

Sub-pathway: CTP from UDP
Step 2 of 2: CTP synthase (glutamine hydrolyzing) (EC 6.3.4.2). Genes: pyrG (ADIWIN_2916, S7VRQ2)
  UTP + L-glutamine + ATP + H2O = CTP + L-glutamate + ADP + phosphate + 2 H(+) [RHEA:26426]
  L-glutamine + H2O = L-glutamate + NH4(+) [RHEA:15889]
  UTP + NH4(+) + ATP = CTP + ADP + phosphate + 2 H(+) [RHEA:16597]
